Purine nucleoside salvage in Rosistilla ulvae

Class: Purine metabolism. Proteins placed by automatic annotation (unreviewed entries).

Other members. Genes: punA_2 (EC9_10090, A0A517LW26), punA_1 (EC9_10080, A0A517LW31)
